Hexose metabolism in Streptomyces sporangiiformans

Class: Carbohydrate metabolism. Proteins placed by automatic annotation (unreviewed entries).

Member: aldose 1-epimerase (EC 5.1.3.3). Genes: FGD71_046630 (A0A505DCH0)
  alpha-D-glucose = beta-D-glucose [RHEA:10264]
